Protein export - Cololabis saira (Pacific saury)
KEGG pathway csai03060
Organism: Cololabis saira (Pacific saury) (Eukaryotes > Animals > Fishes > other Teleostei)
The steps and any description are KEGG's general ones. This genome's genes are matched to them by orthology.
Class: Genetic Information Processing > Folding, sorting and degradation

The protein export is the active transport of proteins from the cytoplasm to the exterior of the cell, or to the periplasmic compartment in Gram-negative bacteria. The sec dependent pathway is the general protein export system that transports newly synthesized proteins into or across the cell membrane. The translocation channel is formed from a conserved trimeric membrane protein complex, called the Sec61/SecY complex. The twin-arginine translocation (Tat) pathway is another protein transport system that transports folded proteins in bacteria, archaea, and chloroplasts. Many Tat systems comprise three functionally different membrane proteins, TatA, TatB, and TatC, but TatA and TatE seem to have overlapping functions, with TatA having by far the more important role.

## Genes
- get3 (133454110): ATPase GET3 [K01551; EC 7.3.2.7, 7.3.-.-]
- srp14 (133462645): signal recognition particle subunit SRP14 [K03104]
- srp19 (133450874): signal recognition particle subunit SRP19 [K03105]
- srp54 (133462446): signal recognition particle subunit SRP54 [K03106; EC 3.6.5.4]
- srp72 (133446738): signal recognition particle subunit SRP72 [K03108]
- srp9 (133464606): signal recognition particle subunit SRP9 [K03109]
- oxa1l (133420571): YidC/Oxa1 family membrane protein insertase [K03217]
- sec61g (133423641): protein transport protein SEC61 subunit gamma and related proteins [K07342]
- sec61b (133431021): protein transport protein SEC61 subunit beta [K09481]
- 133454839: endoplasmic reticulum chaperone BiP [K09490; EC 5.6.1.10]
- hspa5 (133454880): endoplasmic reticulum chaperone BiP [K09490; EC 5.6.1.10]
- sec63 (133464547): translocation protein SEC63 [K09540]
- immp1l (133421106): mitochondrial inner membrane protease subunit 1 [K09647; EC 3.4.21.-]
- immp2l (133444437): mitochondrial inner membrane protease subunit 2 [K09648; EC 3.4.21.-]
- sec61a1a (133448678): protein transport protein SEC61 subunit alpha [K10956]
- 133448978: protein transport protein SEC61 subunit alpha [K10956]
- srprb (133441796): signal recognition particle receptor subunit beta [K12272]
- sec62 (133452568): translocation protein SEC62 [K12275]
- spcs1 (133448802): signal peptidase complex subunit 1 [K12946; EC 3.4.-.-]
- spcs2 (133442099): signal peptidase complex subunit 2 [K12947; EC 3.4.-.-]
- spcs3 (133453263): signal peptidase complex subunit 3 [K12948; EC 3.4.-.-]
- sec11a (133421227): signal peptidase complex catalytic subunit SEC11A [K13280; EC 3.4.21.89]
- srpra (133441587): signal recognition particle receptor subunit alpha [K13431]
- 133458021: small glutamine-rich tetratricopeptide repeat-containing protein alpha-like isoform X1 [K16365]
- get1 (133441616): guided entry of tail-anchored proteins factor 1 [K22384]
- get4 (133419807): Golgi to ER traffic protein 4 homolog [K23387]
- ubl4a (133451017): ubiquitin-like protein 4A [K23388]
- bag6 (133438501): large proline-rich protein BAG6 isoform X1 [K23390]
- tmem208 (133419945): transmembrane protein 208 [K27164]
